A KEGG organism pathway
Organism: Pseudomonas asgharzadehiana (Prokaryotes > Bacteria > other Gammaproteobacteria > Pseudomonas)
Derived from the reference map by orthology, which does not show that the pathway is active here.

[Reactions]
* p-Tolualdehyde => Toluate. p-Tolualdehyde + NADP+ + H2O <=> Toluate + NADPH + H+ (R05289, EC 1.2.1.28). Catalysed by benzaldehyde dehydrogenase (NAD): KSS96_11805.
* 2-Methylbenzaldehyde => o-Toluate. 2-Methylbenzaldehyde + NADP+ + H2O <=> o-Toluate + NADPH + H+ (R05663, EC 1.2.1.28). Catalysed by benzaldehyde dehydrogenase (NAD): KSS96_11805.
* 3-Methylbenzaldehyde => m-Methylbenzoate. 3-Methylbenzaldehyde + NADP+ + H2O <=> m-Methylbenzoate + NADPH + H+ (R05664, EC 1.2.1.28). Catalysed by benzaldehyde dehydrogenase (NAD): KSS96_11805.
* 2-Hydroxy-2,4-pentadienoate => 4-Hydroxy-2-oxopentanoate. 2-Hydroxy-2,4-pentadienoate + H2O <=> 4-Hydroxy-2-oxopentanoate (R02601, EC 4.2.1.80). Catalysed by 2-keto-4-pentenoate hydratase: KSS96_11660.

The pathway described above: Xylene degradation - Pseudomonas asgharzadehiana
KEGG pathway pasg00622
Class: Metabolism > Xenobiotics biodegradation and metabolism
